Pathway: Polyketide sugar unit biosynthesis - Halomonas cupida
KEGG pathway hck00523
Organism: Halomonas cupida (Prokaryotes > Bacteria > other Gammaproteobacteria > Halomonas)
Derived from the reference map by orthology, which does not show that the pathway is active here.
Class: Metabolism > Metabolism of terpenoids and polyketides

dTDP-L-Rha biosynthesis, Glc-1P => dTDP-L-Rha (module M00793, complete in this genome)
1) D-Glucose 1-phosphate => dTDP-glucose. dTTP + D-Glucose 1-phosphate <=> Diphosphate + dTDP-glucose (R02328, EC 2.7.7.24). Catalysed by glucose-1-phosphate thymidylyltransferase: rfbA (MRB56_19680).
2) dTDP-glucose => dTDP-4-oxo-6-deoxy-D-glucose. dTDP-glucose <=> dTDP-4-oxo-6-deoxy-D-glucose + H2O (R06513, EC 4.2.1.46). Catalysed by dTDP-glucose 4,6-dehydratase: rfbB (MRB56_19670).
3) dTDP-4-oxo-6-deoxy-D-glucose <=> dTDP-4-dehydro-beta-L-rhamnose (R06514, EC 5.1.3.13). Catalysed by dTDP-4-dehydrorhamnose 3,5-epimerase: rfbC (MRB56_19695).
4) dTDP-4-dehydro-beta-L-rhamnose => dTDP-L-rhamnose. dTDP-L-rhamnose + NADP+ <=> dTDP-4-dehydro-beta-L-rhamnose + NADPH + H+ (R02777, EC 1.1.1.133). Catalysed by dTDP-4-dehydrorhamnose reductase: MRB56_01875, rfbD (MRB56_19675).

Modules complete in this genome
  dTDP-L-Rha biosynthesis, Glc-1P => dTDP-L-Rha (M00793)
